Ubiquitin mediated proteolysis - Canis lupus familiaris (dog)
KEGG pathway cfa04120
Organism: Canis lupus familiaris (dog) (Eukaryotes > Animals > Mammals > Carnivora)
Projected from a reference pathway through KEGG orthologs, so not all of it need apply to this organism.
Class: Genetic Information Processing > Folding, sorting and degradation

Protein ubiquitination plays an important role in eukaryotic cellular processes. It mainly functions as a signal for 26S proteasome dependent protein degradation. The addition of ubiquitin to proteins being degraded is performed by a reaction cascade consisting of three enzymes, named E1 (ubiquitin activating enzyme), E2 (ubiquitin conjugating enzyme), and E3 (ubiquitin ligase). Each E3 has specificity to its substrate, or proteins to be targeted by ubiquitination. Many E3s are discovered in eukaryotes and they are classified into four types: HECT type, U-box type, single RING-finger type, and multi-subunit RING-finger type. Multi-subunit RING-finger E3s are exemplified by cullin-Rbx E3s and APC/C. They consist of a RING-finger-containing subunit (RBX1 or RBX2) that functions to bind E2s, a scaffold-like cullin molecule, adaptor proteins, and a target recognizing subunit that binds substrates.

Genes:
  100684029: ubiquitin-conjugating enzyme E2 N-like isoform X4 [K10580; EC 2.3.2.23]
  UBOX5 (100684685): RING finger protein 37 isoform X1 [K10600; EC 2.3.2.27]
  UBE2G1 (100685242): ubiquitin-conjugating enzyme E2 G1 isoform X1 [K10575; EC 2.3.2.23]
  100685549: anaphase-promoting complex subunit 13-like [K12456]
  TRAF6 (100688110): TNF receptor-associated factor 6 [K03175; EC 2.3.2.27]
  KLHL9 (100688162): kelch-like protein 9 [K10447]
  UBE2Q1 (100688676): ubiquitin-conjugating enzyme E2 Q1 [K10582; EC 2.3.2.23]
  CDC20 (100855774): cell division cycle protein 20 homolog [K03363]
  100856010: ubiquitin-conjugating enzyme E2 B-like isoform X2 [K10574; EC 2.3.2.23]
  RHOBTB2 (100856331): rho-related BTB domain-containing protein 2 isoform X3 [K07868]
  SIAH1 (100856496): E3 ubiquitin-protein ligase SIAH1 isoform X1 [K04506; EC 2.3.2.27]
  FBXO4 (100856557): F-box only protein 4 isoform X1 [K10291]
  WWP1 (100856769): NEDD4-like E3 ubiquitin-protein ligase WWP1 isoform X4 [K05633; EC 2.3.2.26]
  102151129: ubiquitin-60S ribosomal protein L40-like [K02927]
  TRIM32 (102152434): E3 ubiquitin-protein ligase TRIM32 [K10607; EC 2.3.2.27]
  102155320: LOW QUALITY PROTEIN: ubiquitin-conjugating enzyme E2 R2-like [K02207; EC 2.3.2.23]
  102155658: ubiquitin-conjugating enzyme E2 L3-like [K04552; EC 2.3.2.23]
  102156563: anaphase-promoting complex subunit 13-like [K12456]
  RNF7 (106557459): RING-box protein 2 isoform X1 [K10611]
  FBXW8 (106557503): F-box/WD repeat-containing protein 8 [K10264]
  106558148: LOW QUALITY PROTEIN: ubiquitin-conjugating enzyme E2 N-like [K10580; EC 2.3.2.23]
  111090648: S-phase kinase-associated protein 1-like [K03094]
  111094434: LOW QUALITY PROTEIN: ubiquitin-conjugating enzyme E2 N-like [K10580; EC 2.3.2.23]
  119863875: ubiquitin-conjugating enzyme E2 N-like [K10580; EC 2.3.2.23]
  119866339: elongin-C-like [K03872]
  119870395: ubiquitin-conjugating enzyme E2 A-like [K10573; EC 2.3.2.23]
  119870849: elongin-C-like [K03872]
  BRCA1 (403437): breast cancer type 1 susceptibility protein homolog [K10605; EC 2.3.2.27]
  UBE2S (403671): ubiquitin-conjugating enzyme E2 S [K10583; EC 2.3.2.23]
  MDM2 (403693): E3 ubiquitin-protein ligase Mdm2 [K06643; EC 2.3.2.27]
  UBA52 (403722): ubiquitin-60S ribosomal protein L40 [K02927]
  SOCS3 (442949): suppressor of cytokine signaling 3 [K04696]
  XIAP (442989): E3 ubiquitin-protein ligase XIAP [K04725; EC 2.3.2.27]
  NHLRC1 (474161): E3 ubiquitin-protein ligase NHLRC1 [K10602; EC 2.3.2.27]
  RBX1 (474494): E3 ubiquitin-protein ligase RBX1 isoform X2 [K03868; EC 2.3.2.32]
  RPS27A (474599): ubiquitin-40S ribosomal protein S27a [K02977]
  SKP1 (474682): S-phase kinase-associated protein 1 [K03094]
  UBE2B (474683): ubiquitin-conjugating enzyme E2 B [K10574; EC 2.3.2.23]
  UBE2J1 (474993): ubiquitin-conjugating enzyme E2 J1 [K10578; EC 2.3.2.23]
  UBR5 (475055): E3 ubiquitin-protein ligase UBR5 isoform X5 [K10593; EC 2.3.2.26]
  UBA6 (475160): ubiquitin-like modifier-activating enzyme 6 isoform X2 [K10699; EC 6.2.1.45]
  ANAPC10 (475453): anaphase-promoting complex subunit 10 isoform X1 [K03357]
  FBXW7 (475465): F-box/WD repeat-containing protein 7 isoform X4 [K10260]
  CUL1 (475512): cullin-1 [K03347]
  475563: ubiquitin-conjugating enzyme E2 E1-like [K20217; EC 2.3.2.23]
  BIRC6 (475718): baculoviral IAP repeat-containing protein 6 isoform X47 [K10586; EC 2.3.2.23]
  ANAPC1 (475750): anaphase-promoting complex subunit 1 isoform X12 [K03348]
  UBE2L6 (475967): ubiquitin/ISG15-conjugating enzyme E2 L6 isoform X2 [K04553; EC 2.3.2.23]
  DDB1 (476067): DNA damage-binding protein 1 [K10610]
  NEDD4L (476189): E3 ubiquitin-protein ligase NEDD4-like isoform X16 [K13305; EC 2.3.2.26]
  SAE1 (476425): SUMO-activating enzyme subunit 1 isoform X4 [K10684; EC 6.2.1.45]
  UBA2 (476490): SUMO-activating enzyme subunit 2 isoform X3 [K10685; EC 6.2.1.45]
  UBA3 (476560): NEDD8-activating enzyme E1 catalytic subunit isoform X3 [K10686; EC 6.2.1.64]
  KEAP1 (476713): kelch-like ECH-associated protein 1 [K10456]
  CDC34 (476759): ubiquitin-conjugating enzyme E2 R1 [K02207; EC 2.3.2.23]
  476784: ubiquitin-conjugating enzyme E2 N-like [K10580; EC 2.3.2.23]
  ANAPC15 (476817): anaphase-promoting complex subunit 15 isoform X2 [K25228]
  UBE2E1 (477048): ubiquitin-conjugating enzyme E2 E1 isoform X1 [K20217; EC 2.3.2.23]
  ITCH (477199): E3 ubiquitin-protein ligase Itchy homolog isoform X2 [K05632; EC 2.3.2.26]
  CUL3 (477392): cullin-3 isoform X5 [K03869]
  TRIP12 (477400): E3 ubiquitin-protein ligase TRIP12 isoform X1 [K10590; EC 2.3.2.26]
  UBE2F (477421): NEDD8-conjugating enzyme UBE2F isoform X1 [K10687; EC 2.3.2.34]
  ANAPC5 (477471): anaphase-promoting complex subunit 5 isoform X2 [K03352]
  UBE2L3 (477572): ubiquitin-conjugating enzyme E2 L3 isoform X2 [K04552; EC 2.3.2.23]
  PPIL2 (477573): RING-type E3 ubiquitin-protein ligase PPIL2 isoform X1 [K10598; EC 5.2.1.8]
  ELOC (477914): elongin-C [K03872]
  CUL2 (477952): cullin-2 isoform X1 [K03870]
  MAP3K1 (478061): mitogen-activated protein kinase kinase kinase 1 [K04416; EC 2.7.11.25]
  FBXO2 (478231): F-box only protein 2 isoform X1 [K10099]
  PIAS1 (478350): E3 SUMO-protein ligase PIAS1 isoform X2 [K04706; EC 2.3.2.-]
  UBE2Q2 (478374): ubiquitin-conjugating enzyme E2 Q2 isoform X2 [K10582; EC 2.3.2.23]
  HERC3 (478475): probable E3 ubiquitin-protein ligase HERC3 isoform X1 [K10614; EC 2.3.2.26]
  UBE2D3 (478495): ubiquitin-conjugating enzyme E2 D3 isoform X2 [K06689; EC 2.3.2.23]
  HERC2 (479005): E3 ubiquitin-protein ligase HERC2 isoform X2 [K10595; EC 2.3.2.26]
  UBE3A (479010): ubiquitin-protein ligase E3A isoform X3 [K10587; EC 2.3.2.26]
  DET1 (479036): DET1 homolog isoform X2 [K10571]
  ANAPC4 (479123): anaphase-promoting complex subunit 4 [K03351]
  HERC4 (479225): probable E3 ubiquitin-protein ligase HERC4 isoform X5 [K10615; EC 2.3.2.26]
  FBXW11 (479291): F-box/WD repeat-containing protein 11 isoform X5 [K03362]
  UBE4A (479418): ubiquitin conjugation factor E4 A [K10596; EC 2.3.2.27]
  BIRC2 (479464): baculoviral IAP repeat-containing protein 2 [K16060]
  UBB (479513): polyubiquitin-B [K08770]
  UBE4B (479603): ubiquitin conjugation factor E4 B isoform X1 [K10597; EC 2.3.2.27]
  WWP2 (479672): NEDD4-like E3 ubiquitin-protein ligase WWP2 [K05630; EC 2.3.2.26]
  MGRN1 (479863): E3 ubiquitin-protein ligase MGRN1 isoform X8 [K10604; EC 2.3.2.27]
  ELOB (479873): elongin-B isoform X1 [K03873]
  STUB1 (479892): E3 ubiquitin-protein ligase CHIP [K09561; EC 2.3.2.27]
  479932: ubiquitin-conjugating enzyme E2 N-like isoform X2 [K10580; EC 2.3.2.23]
  COP1 (480060): E3 ubiquitin-protein ligase COP1 isoform X6 [K10143; EC 2.3.2.27]
  PIAS2 (480147): E3 SUMO-protein ligase PIAS2 isoform X3 [K16063; EC 2.3.2.-]
  SMURF2 (480470): E3 ubiquitin-protein ligase SMURF2 [K04678; EC 2.3.2.26]
  TRIM37 (480575): E3 ubiquitin-protein ligase TRIM37 isoform X8 [K10608; EC 2.3.2.27]
  UBA1 (480896): ubiquitin-like modifier-activating enzyme 1 [K03178; EC 6.2.1.45]
  HUWE1 (480931): E3 ubiquitin-protein ligase HUWE1 isoform X7 [K10592; EC 2.3.2.26]
  481325: ubiquitin-conjugating enzyme E2 C-like [K06688; EC 2.3.2.23]
  CDC23 (481526): cell division cycle protein 23 homolog isoform X2 [K03355]
  CDC26 (481679): anaphase-promoting complex subunit CDC26 [K03359]
  CUL7 (481807): cullin-7 isoform X1 [K10613]
  UBE3C (482822): ubiquitin-protein ligase E3C isoform X4 [K10589; EC 2.3.2.26]
  PIAS3 (483160): E3 SUMO-protein ligase PIAS3 isoform X2 [K16064; EC 2.3.2.-]
  UBE2O (483330): (E3-independent) E2 ubiquitin-conjugating enzyme isoform X2 [K10581; EC 2.3.2.24]
  ANAPC11 (483370): anaphase-promoting complex subunit 11 [K03358]
  DDB2 (483626): DNA damage-binding protein 2 isoform X1 [K10140]
  SYVN1 (483746): E3 ubiquitin-protein ligase synoviolin isoform X2 [K10601; EC 2.3.2.27]
  UBE2M (484221): NEDD8-conjugating enzyme Ubc12 [K10579; EC 2.3.2.34]
  PIAS4 (485049): E3 SUMO-protein ligase PIAS4 isoform X3 [K16065; EC 2.3.2.27]
  FZR1 (485059): fizzy-related protein homolog isoform X1 [K03364]
  UBE2C (485898): ubiquitin-conjugating enzyme E2 C isoform X1 [K06688; EC 2.3.2.23]
  BIRC7 (485969): baculoviral IAP repeat-containing protein 7 [K16061]
  ANAPC7 (486264): anaphase-promoting complex subunit 7 isoform X3 [K03354]
  UBE3B (486311): ubiquitin-protein ligase E3B isoform X1 [K10588; EC 2.3.2.26]
  BTRC (486851): F-box/WD repeat-containing protein 1A isoform X2 [K03362]
  UBE2W (486999): ubiquitin-conjugating enzyme E2 W isoform X1 [K10688; EC 2.3.2.23, 2.3.2.25]
  ERCC8 (487225): DNA excision repair protein ERCC-8 isoform X3 [K10570]
  HERC1 (487592): probable E3 ubiquitin-protein ligase HERC1 isoform X1 [K10594; EC 2.3.2.26]
  PML (487641): protein PML isoform X1 [K10054; EC 2.3.2.-]
  AIRE (487796): autoimmune regulator [K10603]
  CBLB (487965): E3 ubiquitin-protein ligase CBL-B isoform X1 [K22517; EC 2.3.2.27]
  UBE2QL1 (488058): ubiquitin-conjugating enzyme E2Q-like protein 1 isoform X1 [K10582; EC 2.3.2.23]
  RHOBTB1 (488998): rho-related BTB domain-containing protein 1 isoform X1 [K07868]
  SKP2 (489228): S-phase kinase-associated protein 2 isoform X5 [K03875]
  CBL (489369): E3 ubiquitin-protein ligase CBL isoform X2 [K04707; EC 2.3.2.27]
  CUL5 (489422): LOW QUALITY PROTEIN: cullin-5 [K10612]
  BIRC3 (489433): baculoviral IAP repeat-containing protein 3 [K16060]
  SOCS1 (490006): suppressor of cytokine signaling 1 [K04694]
  CDC27 (490924): cell division cycle protein 27 homolog isoform X4 [K03350]
  UBE2Z (491062): ubiquitin-conjugating enzyme E2 Z [K10585; EC 2.3.2.23]
  ANAPC2 (491236): anaphase-promoting complex subunit 2 [K03349]
  UBE2I (491332): SUMO-conjugating enzyme UBC9 [K10577]
  MID1 (491737): E3 ubiquitin-protein ligase Midline-1 isoform X2 [K08285; EC 2.3.2.27]
  KLHL13 (492088): kelch-like protein 13 isoform X7 [K10447]
  UBE2A (492095): ubiquitin-conjugating enzyme E2 A [K10573; EC 2.3.2.23]
  CUL4B (492102): cullin-4B isoform X3 [K10609]
  VHL (494000): von Hippel-Lindau disease tumor suppressor [K03871]
  UBE2J2 (606935): ubiquitin-conjugating enzyme E2 J2 [K04554; EC 2.3.2.23]
  CDC16 (607100): cell division cycle protein 16 homolog isoform X3 [K03353]
  CUL4A (607683): cullin-4A isoform X5 [K10609]
  UBE2H (607816): ubiquitin-conjugating enzyme E2 H isoform X3 [K10576; EC 2.3.2.23]
  607817: ubiquitin-conjugating enzyme E2 N-like [K10580; EC 2.3.2.23]
  607889: ubiquitin-conjugating enzyme E2 N-like [K10580; EC 2.3.2.23]
  UBA7 (608118): ubiquitin-like modifier-activating enzyme 7 isoform X1 [K10698; EC 6.2.1.45]
  ANAPC16 (608342): anaphase-promoting complex subunit 16 isoform X1 [K25229]
  UBE2D1 (608578): ubiquitin-conjugating enzyme E2 D1 [K06689; EC 2.3.2.23]
  608680: ubiquitin-conjugating enzyme E2 N-like isoform X2 [K10580; EC 2.3.2.23]
  NEDD4 (608738): E3 ubiquitin-protein ligase NEDD4 isoform X1 [K10591; EC 2.3.2.26]
  SMURF1 (608821): E3 ubiquitin-protein ligase SMURF1 isoform X1 [K04678; EC 2.3.2.26]
  ANAPC13 (609033): anaphase-promoting complex subunit 13 [K12456]
  609108: ubiquitin-conjugating enzyme E2 N-like [K10580; EC 2.3.2.23]
  UBE2K (609531): ubiquitin-conjugating enzyme E2 K isoform X1 [K04649; EC 2.3.2.23]
  609637: ubiquitin-conjugating enzyme E2 N-like [K10580; EC 2.3.2.23]
  UBE2U (609932): ubiquitin-conjugating enzyme E2 U isoform X1 [K10584; EC 2.3.2.23]
  UBE2E2 (610187): ubiquitin-conjugating enzyme E2 E2 isoform X1 [K20217; EC 2.3.2.23]
  610206: ubiquitin-conjugating enzyme E2 N [K10580; EC 2.3.2.23]
  PRPF19 (611552): pre-mRNA-processing factor 19 isoform X1 [K10599; EC 2.3.2.27]
  UBE2G2 (611581): ubiquitin-conjugating enzyme E2 G2 isoform X3 [K04555; EC 2.3.2.23]
  UBE2R2 (611799): ubiquitin-conjugating enzyme E2 R2 [K02207; EC 2.3.2.23]
  611801: ubiquitin-conjugating enzyme E2 N-like [K10580; EC 2.3.2.23]
  UBE2N (611865): ubiquitin-conjugating enzyme E2 N [K10580; EC 2.3.2.23]
  FANCL (612161): E3 ubiquitin-protein ligase FANCL isoform X5 [K10606; EC 2.3.2.27]
  PRKN (612316): E3 ubiquitin-protein ligase parkin isoform X1 [K04556; EC 2.3.2.31]
  CBLC (612343): E3 ubiquitin-protein ligase CBL-C isoform X1 [K22518; EC 2.3.2.27]
  UBE2D2 (612742): ubiquitin-conjugating enzyme E2 D2 isoform X1 [K06689; EC 2.3.2.23]
  RCHY1 (612746): RING finger and CHY zinc finger domain-containing protein 1 isoform X7 [K10144; EC 2.3.2.27]
  UBE2E3 (612823): ubiquitin-conjugating enzyme E2 E3 isoform X1 [K20217; EC 2.3.2.23]

Related pathways:
  Proteasome

References:
  Kamura T. [Cullin-based E3 family] Tanpakushitsu Kakusan Koso 51:1167-72 (2006)
  Matsuda N. [Overview: hereditary disorders caused by dysfunction of ubiquitylation] Tanpakushitsu Kakusan Koso 51:1402-7 (2006)
  Tokunaga F. [E2 ubiquitin-conjugating enzymes: structures and functions] Tanpakushitsu Kakusan Koso 51:1150-6 (2006)
  Nalepa G et al. Drug discovery in the ubiquitin-proteasome system. Nat Rev Drug Discov 5:596-613 (2006) doi:10.1038/nrd2056
  Hsu YJ and Goodman SR. Spectrin and ubiquitination: a review. Cell Mol Biol (Noisy-le-grand) Suppl 51:OL801-7 (2005)
  Hatakeyama S and Nakayama KI. Ubiquitylation as a quality control system for intracellular proteins. J Biochem 134:1-8 (2003) doi:10.1093/jb/mvg106
  Lee J and Zhou P. DCAFs, the missing link of the CUL4-DDB1 ubiquitin ligase. Mol Cell 26:775-80 (2007) doi:10.1016/j.molcel.2007.06.001
